Target: Catsperg1
Organism: Mus musculus (translated from human by orthology)
Identifier: E9Q355
Protein name: Cation channel sperm-associated protein subunit gamma 1

Regulation collected from pathway and interaction resources:
- Ar (Androgen receptor) regulates transcription of Catsperg1 [HTRIdb; PMID 20610535]
- E2f4 (Transcription factor E2F4) regulates transcription of Catsperg1 [HTRIdb; PMID 17531812]